Organism: Salinibacterium UTAS2018, genome GCF_004118935.1 (Actinomycetota); 11 of 11 orthologous groups of one pathway present.

- MurA, UDP-N-acetylglucosamine enolpyruvyl transferase (COG0766; EC 2.5.1.7): ESZ53_RS05130 (WP_129071839.1, 455 aa)
  phosphoenolpyruvate + UDP-N-acetyl-alpha-D-glucosamine = UDP-N-acetyl-3-O-(1-carboxyvinyl)-alpha-D-glucosamine + phosphate
- MurB, UDP-N-acetylmuramate dehydrogenase (COG0812; 1.3.1.98): ESZ53_RS12000 (WP_129073041.1, 377 aa)
  UDP-N-acetyl-alpha-D-muramate + NADP(+) = UDP-N-acetyl-3-O-(1-carboxyvinyl)-alpha-D-glucosamine + NADPH + H(+)
- MurC, UDP-N-acetylmuramate-alanine ligase (COG0773; EC 6.3.2.8): ESZ53_RS02040 (WP_129071311.1, 482 aa)
  UDP-N-acetyl-alpha-D-muramate + L-alanine + ATP = UDP-N-acetyl-alpha-D-muramoyl-L-alanine + ADP + phosphate + H(+)
- MurD, UDP-N-acetylmuramoylalanine-D-glutamate ligase (COG0771; EC 6.3.2.9): ESZ53_RS02025 (WP_129071308.1, 508 aa)
  UDP-N-acetyl-alpha-D-muramoyl-L-alanine + D-glutamate + ATP = UDP-N-acetyl-alpha-D-muramoyl-L-alanyl-D-glutamate + ADP + phosphate + H(+)
- MurE, UDP-N-acetylmuramyl tripeptide synthase (COG0769; EC 6.3.2.13): ESZ53_RS12305 (WP_129073094.1, 505 aa)
  UDP-N-acetyl-alpha-D-muramoyl-L-alanyl-D-glutamate + meso-2,6-diaminopimelate + ATP = UDP-N-acetyl-alpha-D-muramoyl-L-alanyl-gamma-D-glutamyl-meso-2,6-diaminopimelate + ADP + phosphate + H(+)
- MurF, UDP-N-acetylmuramyl pentapeptide synthase (COG0770; EC 6.3.2.10): ESZ53_RS02015 (WP_129073457.1, 467 aa)
  UDP-N-acetyl-alpha-D-muramoyl-L-alanyl-gamma-D-glutamyl-L-lysine + D-alanyl-D-alanine + ATP = UDP-N-acetyl-alpha-D-muramoyl-L-alanyl-gamma-D-glutamyl-L-lysyl-D-alanyl-D-alanine + ADP + phosphate + H(+)
- Rfe, UDP-N-acetylmuramyl pentapeptide phosphotransferase/UDP-N-acetylglucosamine-1-phosphate transferase (COG0472; EC 2.7.8.13): ESZ53_RS00845 (WP_210403818.1, 430 aa), ESZ53_RS02020 (WP_129071307.1, 365 aa)
  UDP-N-acetyl-alpha-D-muramoyl-L-alanyl-gamma-D-glutamyl-L-lysyl-D-alanyl-D-alanine + di-trans,octa-cis-undecaprenyl phosphate = Mur2Ac(oyl-L-Ala-gamma-D-Glu-L-Lys-D-Ala-D-Ala)-di-trans,octa-cis-undecaprenyl diphosphate + UMP
- MurG, UDP-N-acetylglucosamine:LPS N-acetylglucosamine transferase (COG0707; EC 2.4.1.227): ESZ53_RS02035 (WP_129071310.1, 364 aa), ESZ53_RS08425 (WP_129072419.1, 487 aa)
  Mur2Ac(oyl-L-Ala-gamma-D-Glu-L-Lys-D-Ala-D-Ala)-di-trans,octa-cis-undecaprenyl diphosphate + UDP-N-acetyl-alpha-D-glucosamine = beta-D-GlcNAc-(1->4)-Mur2Ac(oyl-L-Ala-gamma-D-Glu-L-Lys-D-Ala-D-Ala)-di-trans,octa-cis-undecaprenyl diphosphate + UDP + H(+)
- MurI, Glutamate racemase (COG0796; EC 5.1.1.3): ESZ53_RS13995 (WP_129073386.1, 278 aa)
  L-glutamate = D-glutamate
- DdlA, D-alanine-D-alanine ligase (COG1181; EC 6.3.2.4): ESZ53_RS05115 (WP_129071837.1, 372 aa), ESZ53_RS09560 (WP_129072612.1, 316 aa)
  2 D-alanine + ATP = D-alanyl-D-alanine + ADP + phosphate + H(+)
- Alr, Alanine racemase (COG0787; EC 5.1.1.1): ESZ53_RS07000 (WP_129072171.1, 366 aa)
  L-alanine = D-alanine

Pathway or system: Mureine biosynthesis.
